Organism: Eragrostis curvula
Source: MapMan bin assignment (PLAZA 5.0)

Helicase component SKI2 (1):
EJB05_24418

Component SKI3 (2):
EJB05_23485 EJB05_51564

Component SKI8/VIP3 (1):
EJB05_26079

EXO9 interaction GTPase (3):
EJB05_39446, EJB05_40157, EJB05_40193

MapMan bin: RNA processing > RNA surveillance > exosome complex > associated co-factor activities > SUPERKILLER (SKI) regulation complex
Identifier: 16.4.1.2.6
Parent bin: RNA processing > RNA surveillance > exosome complex > associated co-factor activities
Child terms with annotated genes: RNA processing > RNA surveillance > exosome complex > associated co-factor activities > SUPERKILLER (SKI) regulation complex > RNA helicase component SKI2 (1); RNA processing > RNA surveillance > exosome complex > associated co-factor activities > SUPERKILLER (SKI) regulation complex > component SKI3 (2); RNA processing > RNA surveillance > exosome complex > associated co-factor activities > SUPERKILLER (SKI) regulation complex > component SKI8/VIP3 (1); RNA processing > RNA surveillance > exosome complex > associated co-factor activities > SUPERKILLER (SKI) regulation complex > associated EXO9 interaction GTPase (SKI7) (3)
